Organism: Heyndrickxia shackletonii. Proteins placed by automatic annotation (unreviewed entries).

Sub-pathway: acetyl-CoA from acetate
Step 1 of 2: acetate kinase (EC 2.7.2.1). Genes: ackA (AN964_07220, A0A0Q3WVP2)
  acetate + ATP = acetyl phosphate + ADP [RHEA:11352]

Pathway: acetyl-CoA biosynthesis (metabolic intermediate biosynthesis) in Heyndrickxia shackletonii.
